Pathway: Glycine, serine and threonine metabolism - Macrococcoides canis
KEGG pathway mcak00260
Organism: Macrococcoides canis (Prokaryotes > Bacteria > Bacilli > Macrococcoides)
Genes are placed on KEGG's reference pathway by orthology. The organism may not use every step.
Class: Metabolism > Amino acid metabolism

[Threonine biosynthesis, aspartate => homoserine => threonine (module M00018, complete in this genome)]
(1) L-Aspartate => 4-Phospho-L-aspartate. ATP + L-Aspartate <=> ADP + 4-Phospho-L-aspartate (R00480, EC 2.7.2.4). Catalysed by aspartate kinase: lysC (MCCS_12280), yclM (MCCS_11430).
(2) 4-Phospho-L-aspartate => L-Aspartate 4-semialdehyde. L-Aspartate 4-semialdehyde + Orthophosphate + NADP+ <=> 4-Phospho-L-aspartate + NADPH + H+ (R02291, EC 1.2.1.11). Catalysed by aspartate-semialdehyde dehydrogenase: asd (MCCS_12290).
(3) L-Aspartate 4-semialdehyde <=> L-Homoserine. L-Homoserine + NAD+ <=> L-Aspartate 4-semialdehyde + NADH + H+ (R01773, EC 1.1.1.3). Catalysed by homoserine dehydrogenase: hom (MCCS_11440). Alternatively: L-Homoserine + NADP+ <=> L-Aspartate 4-semialdehyde + NADPH + H+ (R01775, EC 1.1.1.3). Catalysed by homoserine dehydrogenase: hom.
(4) L-Homoserine => O-Phospho-L-homoserine. ATP + L-Homoserine <=> ADP + O-Phospho-L-homoserine (R01771, EC 2.7.1.39). Catalysed by homoserine kinase: thrB (MCCS_11460).
(5) O-Phospho-L-homoserine => L-Threonine. O-Phospho-L-homoserine + H2O <=> L-Threonine + Orthophosphate (R01466, EC 4.2.3.1). Catalysed by threonine synthase: thrC (MCCS_11450).

[Glycine cleavage system (module M00621, complete in this genome)]
(1) Glycine + Lipoylprotein <=> [Protein]-S8-aminomethyldihydrolipoyllysine + CO2 (R03425, EC 1.4.4.2). Catalysed by glycine cleavage system P protein (glycine dehydrogenase) subunit 1: gcvPA (MCCS_13730); glycine cleavage system P protein (glycine dehydrogenase) subunit 2: gcvPB (MCCS_13720).
(2) [Protein]-S8-aminomethyldihydrolipoyllysine + Tetrahydrofolate <=> Dihydrolipoylprotein + 5,10-Methylenetetrahydrofolate + Ammonia (R04125, EC 2.1.2.10). Catalysed by glycine cleavage system T protein (aminomethyltransferase): gcvT (MCCS_13740).
(3) Dihydrolipoylprotein => Lipoylprotein. Dihydrolipoylprotein + NAD+ <=> Lipoylprotein + NADH + H+ (R03815, EC 1.8.1.4). Catalysed by dihydrolipoyl dehydrogenase: pdhD (MCCS_09370).
(4) From the substrate of step 2: Glycine + Tetrahydrofolate => Ammonia + 5,10-Methylenetetrahydrofolate. Glycine + Tetrahydrofolate + NAD+ <=> 5,10-Methylenetetrahydrofolate + Ammonia + CO2 + NADH + H+ (R01221, EC 1.4.1.27). Catalysed by glycine cleavage system P protein (glycine dehydrogenase) subunit 1: gcvPA; glycine cleavage system P protein (glycine dehydrogenase) subunit 2: gcvPB; dihydrolipoyl dehydrogenase: pdhD; glycine cleavage system T protein (aminomethyltransferase): gcvT; glycine cleavage system H protein: gcvH (MCCS_07470).

[Further reactions]
  Glycine <=> L-Serine. 5,10-Methylenetetrahydrofolate + Glycine + H2O <=> Tetrahydrofolate + L-Serine (R00945, EC 2.1.2.1). Catalysed by glycine hydroxymethyltransferase: glyA (MCCS_22810).
  L-Serine => Pyruvate. L-Serine <=> Pyruvate + Ammonia (R00220, EC 4.3.1.17). Catalysed by L-serine dehydratase: sdhB (MCCS_10470), sdhA (MCCS_10480).
  L-Cystathionine <=> L-Cysteine. L-Cystathionine + H2O <=> L-Cysteine + Ammonia + 2-Oxobutanoate (R01001, EC 4.4.1.1). Catalysed by cystathionine gamma-lyase / homocysteine desulfhydrase: mccB (MCCS_23060).
  L-Threonine <=> Glycine. L-Threonine <=> Glycine + Acetaldehyde (R00751, EC 4.1.2.48). Catalysed by threonine aldolase: ltaE (MCCS_03870).
  Glycine <=> L-2-Amino-3-oxobutanoic acid. Acetyl-CoA + Glycine <=> CoA + L-2-Amino-3-oxobutanoic acid (R00371, EC 2.3.1.29). Catalysed by glycine C-acetyltransferase: MCCS_24040.
  Glycine <=> L-Allothreonine. L-Allothreonine <=> Glycine + Acetaldehyde (R06171, EC 4.1.2.48). Catalysed by threonine aldolase: ltaE.
  D-Glycerate => 2-Phospho-D-glycerate. D-Glycerate + ATP <=> 2-Phospho-D-glycerate + ADP (R08572, EC 2.7.1.165). Catalysed by glycerate 2-kinase: glxK (MCCS_06960).
  2-Phospho-D-glycerate <=> 3-Phospho-D-glycerate (R01518, EC 5.4.2.12). Catalysed by 2,3-bisphosphoglycerate-independent phosphoglycerate mutase: gpmI (MCCS_07320).

[Modules complete in this genome]
  Threonine biosynthesis, aspartate => homoserine => threonine (M00018)
  Glycine cleavage system (M00621)
